Pathway: Quorum sensing - Ligilactobacillus murinus
KEGG pathway lmur02024
Organism: Ligilactobacillus murinus (Prokaryotes > Bacteria > Bacilli > Ligilactobacillus)
Derived from the reference map by orthology, which does not show that the pathway is active here.
Only part of this genome's gene assignments is listed here.
Class: Cellular Processes > Cellular community - prokaryotes

Quorum sensing (QS) is a regulatory system that allows bacteria to share information about cell density and adjust gene expression accordingly. All QS bacteria produce and release chemical signal molecules called autoinducers (AIs) that increase in concentration as a function of cell density. The most commonly studied AIs belong to one of the following three categories: acylated homoserine lactones, also referred to as AI-1, used by Gram-negative bacteria; peptide signals, used by Gram-positive bacteria; and AI-2, used by both Gram-negative and Gram-positive bacteria. QS can be divided into at least 4 steps: production of AIs by the bacterial cell; release of AIs, either actively or passively, into the surrounding environment; recognition of AIs by specific receptors; and leading to changes in gene regulation once they exceed a threshold concentration. The processes controlled by QS include virulence, competence, conjugation, antibiotic production, motility, sporulation, and biofilm formation.

## Interactions and regulation (reference wiring, genes placed by orthology)
CPS94_00100 [agrC]/CPS94_08555 [agrC]/CPS94_08630 [agrC] activates CPS94_08550 [agrA]/CPS94_08635 [agrA] by phosphorylation.
CPS94_08550 [agrA]/CPS94_08635 [agrA] induces expression of CPS94_08550 [agrA]/CPS94_08635 [agrA] and CPS94_00100 [agrC]/CPS94_08555 [agrC]/CPS94_08630 [agrC].
CPS94_01570 [luxS] is linked to R-THMF (relation type not given).

## Genes
lacD (CPS94_07325): tagatose-bisphosphate aldolase [K01635; EC 4.1.2.40]
CPS94_04555: ABC transporter ATP-binding protein [K02032]
CPS94_01475: preprotein translocase subunit SecA [K03070; EC 7.4.2.8]
secA2 (CPS94_08755): accessory Sec system translocase SecA2 [K03070; EC 7.4.2.8]
secE (CPS94_06860): preprotein translocase subunit SecE [K03073]
secY2 (CPS94_08775): preprotein translocase subunit SecY [K03076]
CPS94_11225: preprotein translocase subunit SecY [K03076]
CPS94_04180: signal recognition particle protein [K03106; EC 3.6.5.4]
yajC (CPS94_05640): preprotein translocase subunit YajC [K03210]
CPS94_01570: S-ribosylhomocysteine lyase [K07173; EC 4.4.1.21]
CPS94_00100: ATPase [K07706; EC 2.7.13.3]
CPS94_08555: hypothetical protein [K07706; EC 2.7.13.3]
CPS94_08630: hypothetical protein [K07706; EC 2.7.13.3]
CPS94_08550: DNA-binding response regulator [K07707]
CPS94_08635: DNA-binding response regulator [K07707]
CPS94_02035: peptide ABC transporter substrate-binding protein [K15580]
CPS94_04235: peptide ABC transporter substrate-binding protein [K15580]
CPS94_10000: peptide ABC transporter substrate-binding protein [K15580]
CPS94_07910: two-component sensor histidine kinase [K20487; EC 2.7.13.3]
CPS94_07900: lantibiotic ABC transporter permease [K20491]
CPS94_07895: hypothetical protein [K20492]
